Ribosome - Anopheles funestus (African malaria mosquito) (part 2 of 2)
KEGG pathway afun03010
Organism: Anopheles funestus (African malaria mosquito) (Eukaryotes > Animals > Insects > Diptera)
The steps and any description are KEGG's general ones. This genome's genes are matched to them by orthology.

Genes
125773373: 5.8S ribosomal RNA [K01986]
125773384: 5.8S ribosomal RNA [K01986]
125773392: 5.8S ribosomal RNA [K01986]
125773393: 5.8S ribosomal RNA [K01986]
125773394: 5.8S ribosomal RNA [K01986]
125773396: 5.8S ribosomal RNA [K01986]
125773403: 5.8S ribosomal RNA [K01986]
125773404: 5.8S ribosomal RNA [K01986]
125773405: 5.8S ribosomal RNA [K01986]
125773406: 5.8S ribosomal RNA [K01986]
125773412: 5.8S ribosomal RNA [K01986]
125773413: 5.8S ribosomal RNA [K01986]
125773414: 5.8S ribosomal RNA [K01986]
125773416: 5.8S ribosomal RNA [K01986]
125773417: 5.8S ribosomal RNA [K01986]
125773418: 5.8S ribosomal RNA [K01986]
125773419: 5.8S ribosomal RNA [K01986]
125773420: 5.8S ribosomal RNA [K01986]
125773421: 5.8S ribosomal RNA [K01986]
125773422: 5.8S ribosomal RNA [K01986]
125773423: 5.8S ribosomal RNA [K01986]
125773424: 5.8S ribosomal RNA [K01986]
125773425: 5.8S ribosomal RNA [K01986]
125773426: 5.8S ribosomal RNA [K01986]
125773427: 5.8S ribosomal RNA [K01986]
125773428: 5.8S ribosomal RNA [K01986]
125773437: 5.8S ribosomal RNA [K01986]
125773445: 5.8S ribosomal RNA [K01986]
125773446: 5.8S ribosomal RNA [K01986]
125773447: 5.8S ribosomal RNA [K01986]
125773448: 5.8S ribosomal RNA [K01986]
125773449: 5.8S ribosomal RNA [K01986]
125773450: 5.8S ribosomal RNA [K01986]
125773451: 5.8S ribosomal RNA [K01986]
125773452: 5.8S ribosomal RNA [K01986]
125773453: 5.8S ribosomal RNA [K01986]
125773454: 5.8S ribosomal RNA [K01986]
125773465: 5.8S ribosomal RNA [K01986]
125773468: 5.8S ribosomal RNA [K01986]
125773470: 5.8S ribosomal RNA [K01986]
125773471: 5.8S ribosomal RNA [K01986]
125773472: 5.8S ribosomal RNA [K01986]
125773473: 5.8S ribosomal RNA [K01986]
125773474: 5.8S ribosomal RNA [K01986]
125773475: 5.8S ribosomal RNA [K01986]
125773477: 5.8S ribosomal RNA [K01986]
125773478: 5.8S ribosomal RNA [K01986]
125773482: 5.8S ribosomal RNA [K01986]
125773489: 5.8S ribosomal RNA [K01986]
125773490: 5.8S ribosomal RNA [K01986]
125773498: 5.8S ribosomal RNA [K01986]
125773499: 5.8S ribosomal RNA [K01986]
125773500: 5.8S ribosomal RNA [K01986]
125773501: 5.8S ribosomal RNA [K01986]
125773509: 5.8S ribosomal RNA [K01986]
125773510: 5.8S ribosomal RNA [K01986]
125773511: 5.8S ribosomal RNA [K01986]
125773515: 5.8S ribosomal RNA [K01986]
125773516: 5.8S ribosomal RNA [K01986]
125773517: 5.8S ribosomal RNA [K01986]
125773518: 5.8S ribosomal RNA [K01986]
125773519: 5.8S ribosomal RNA [K01986]
125773520: 5.8S ribosomal RNA [K01986]
125773521: 5.8S ribosomal RNA [K01986]
125773522: 5.8S ribosomal RNA [K01986]
125773527: 5.8S ribosomal RNA [K01986]
125773535: 5.8S ribosomal RNA [K01986]
125773536: 5.8S ribosomal RNA [K01986]
125773538: 5.8S ribosomal RNA [K01986]
125773539: 5.8S ribosomal RNA [K01986]
125773540: 5.8S ribosomal RNA [K01986]
125773541: 5.8S ribosomal RNA [K01986]
125773543: 5.8S ribosomal RNA [K01986]
125773544: 5.8S ribosomal RNA [K01986]
125773552: 5.8S ribosomal RNA [K01986]
125773555: 5.8S ribosomal RNA [K01986]
125773556: 5.8S ribosomal RNA [K01986]
125773567: 5.8S ribosomal RNA [K01986]
125773568: 5.8S ribosomal RNA [K01986]
125773569: 5.8S ribosomal RNA [K01986]
125773570: 5.8S ribosomal RNA [K01986]
125773571: 5.8S ribosomal RNA [K01986]
125773572: 5.8S ribosomal RNA [K01986]
125773580: 5.8S ribosomal RNA [K01986]
125773583: 5.8S ribosomal RNA [K01986]
125773584: 5.8S ribosomal RNA [K01986]
125773587: 5.8S ribosomal RNA [K01986]
125773588: 5.8S ribosomal RNA [K01986]
125773589: 5.8S ribosomal RNA [K01986]
125773590: 5.8S ribosomal RNA [K01986]
125773591: 5.8S ribosomal RNA [K01986]
125773592: 5.8S ribosomal RNA [K01986]
125773600: 5.8S ribosomal RNA [K01986]
125773602: 5.8S ribosomal RNA [K01986]
125773603: 5.8S ribosomal RNA [K01986]
125773605: 5.8S ribosomal RNA [K01986]
125773606: 5.8S ribosomal RNA [K01986]
125773607: 5.8S ribosomal RNA [K01986]
125773608: 5.8S ribosomal RNA [K01986]
125773609: 5.8S ribosomal RNA [K01986]
125773610: 5.8S ribosomal RNA [K01986]
125773611: 5.8S ribosomal RNA [K01986]
125773616: 5.8S ribosomal RNA [K01986]
125773623: 5.8S ribosomal RNA [K01986]
125773624: 5.8S ribosomal RNA [K01986]
125773625: 5.8S ribosomal RNA [K01986]
125773626: 5.8S ribosomal RNA [K01986]
125773627: 5.8S ribosomal RNA [K01986]
125773628: 5.8S ribosomal RNA [K01986]
125773630: 5.8S ribosomal RNA [K01986]
125773638: 5.8S ribosomal RNA [K01986]
125773639: 5.8S ribosomal RNA [K01986]
125773640: 5.8S ribosomal RNA [K01986]
125773641: 5.8S ribosomal RNA [K01986]
125773642: 5.8S ribosomal RNA [K01986]
125773643: 5.8S ribosomal RNA [K01986]
125773644: 5.8S ribosomal RNA [K01986]
125773646: 5.8S ribosomal RNA [K01986]
125773648: 5.8S ribosomal RNA [K01986]
125773654: 5.8S ribosomal RNA [K01986]
125773660: 5.8S ribosomal RNA [K01986]
125773661: 5.8S ribosomal RNA [K01986]
125773662: 5.8S ribosomal RNA [K01986]
125773663: 5.8S ribosomal RNA [K01986]
125773664: 5.8S ribosomal RNA [K01986]
125773665: 5.8S ribosomal RNA [K01986]
125773667: 5.8S ribosomal RNA [K01986]
125773675: 5.8S ribosomal RNA [K01986]
125773676: 5.8S ribosomal RNA [K01986]
125773677: 5.8S ribosomal RNA [K01986]
125773678: 5.8S ribosomal RNA [K01986]
125773679: 5.8S ribosomal RNA [K01986]
125773680: 5.8S ribosomal RNA [K01986]
125773681: 5.8S ribosomal RNA [K01986]
125773683: 5.8S ribosomal RNA [K01986]
125773692: 5.8S ribosomal RNA [K01986]
125773693: 5.8S ribosomal RNA [K01986]
125773694: 5.8S ribosomal RNA [K01986]
125773695: 5.8S ribosomal RNA [K01986]
125773696: 5.8S ribosomal RNA [K01986]
125773697: 5.8S ribosomal RNA [K01986]
125773698: 5.8S ribosomal RNA [K01986]
125773699: 5.8S ribosomal RNA [K01986]
125773700: 5.8S ribosomal RNA [K01986]
125773709: 5.8S ribosomal RNA [K01986]
125773712: 5.8S ribosomal RNA [K01986]
125773713: 5.8S ribosomal RNA [K01986]
125773714: 5.8S ribosomal RNA [K01986]
125773715: 5.8S ribosomal RNA [K01986]
125773716: 5.8S ribosomal RNA [K01986]
125773717: 5.8S ribosomal RNA [K01986]
125773718: 5.8S ribosomal RNA [K01986]
125773726: 5.8S ribosomal RNA [K01986]
125773727: 5.8S ribosomal RNA [K01986]
125773728: 5.8S ribosomal RNA [K01986]
125773729: 5.8S ribosomal RNA [K01986]
125773730: 5.8S ribosomal RNA [K01986]
125773731: 5.8S ribosomal RNA [K01986]
125773733: 5.8S ribosomal RNA [K01986]
125773740: 5.8S ribosomal RNA [K01986]
125773742: 5.8S ribosomal RNA [K01986]
125773743: 5.8S ribosomal RNA [K01986]
125773746: 5.8S ribosomal RNA [K01986]
125773747: 5.8S ribosomal RNA [K01986]
125773750: 5.8S ribosomal RNA [K01986]
125773755: 5.8S ribosomal RNA [K01986]
125773756: 5.8S ribosomal RNA [K01986]
125773757: 5.8S ribosomal RNA [K01986]
125773758: 5.8S ribosomal RNA [K01986]
125773764: 5.8S ribosomal RNA [K01986]
125773765: 5.8S ribosomal RNA [K01986]
125773766: 5.8S ribosomal RNA [K01986]
125773767: 5.8S ribosomal RNA [K01986]
125773769: 5.8S ribosomal RNA [K01986]
125773770: 5.8S ribosomal RNA [K01986]
125773771: 5.8S ribosomal RNA [K01986]
125773773: 5.8S ribosomal RNA [K01986]
125773779: 5.8S ribosomal RNA [K01986]
125773781: 5.8S ribosomal RNA [K01986]
125773782: 5.8S ribosomal RNA [K01986]
125773785: 5.8S ribosomal RNA [K01986]
125773786: 5.8S ribosomal RNA [K01986]
125773790: 5.8S ribosomal RNA [K01986]
125773795: 5.8S ribosomal RNA [K01986]
125773796: 5.8S ribosomal RNA [K01986]
125773797: 5.8S ribosomal RNA [K01986]
125773798: 5.8S ribosomal RNA [K01986]
125773799: 5.8S ribosomal RNA [K01986]
125773804: 5.8S ribosomal RNA [K01986]
125773808: 5.8S ribosomal RNA [K01986]
125773809: 5.8S ribosomal RNA [K01986]
125773810: 5.8S ribosomal RNA [K01986]
125773812: 5.8S ribosomal RNA [K01986]
125773813: 5.8S ribosomal RNA [K01986]
125773814: 5.8S ribosomal RNA [K01986]
125773816: 5.8S ribosomal RNA [K01986]
125773824: 5.8S ribosomal RNA [K01986]
125773825: 5.8S ribosomal RNA [K01986]
125773826: 5.8S ribosomal RNA [K01986]
125773832: 5.8S ribosomal RNA [K01986]
125773837: 5.8S ribosomal RNA [K01986]
125773838: 5.8S ribosomal RNA [K01986]
125773839: 5.8S ribosomal RNA [K01986]
125773842: 5.8S ribosomal RNA [K01986]
125773847: 5.8S ribosomal RNA [K01986]
125773848: 5.8S ribosomal RNA [K01986]
125773849: 5.8S ribosomal RNA [K01986]
125773850: 5.8S ribosomal RNA [K01986]
125773854: 5.8S ribosomal RNA [K01986]
125773858: 5.8S ribosomal RNA [K01986]
125773859: 5.8S ribosomal RNA [K01986]
125773860: 5.8S ribosomal RNA [K01986]
125773862: 5.8S ribosomal RNA [K01986]
125773863: 5.8S ribosomal RNA [K01986]
125773866: 5.8S ribosomal RNA [K01986]
125773872: 5.8S ribosomal RNA [K01986]
125773873: 5.8S ribosomal RNA [K01986]
125773874: 5.8S ribosomal RNA [K01986]
125773877: 5.8S ribosomal RNA [K01986]
125773878: 5.8S ribosomal RNA [K01986]
125773883: 5.8S ribosomal RNA [K01986]
125773887: 5.8S ribosomal RNA [K01986]
125773888: 5.8S ribosomal RNA [K01986]
125773889: 5.8S ribosomal RNA [K01986]
125773891: 5.8S ribosomal RNA [K01986]
125773897: 5.8S ribosomal RNA [K01986]
125773899: 5.8S ribosomal RNA [K01986]
125773900: 5.8S ribosomal RNA [K01986]
125773901: 5.8S ribosomal RNA [K01986]
125773902: 5.8S ribosomal RNA [K01986]
125773908: 5.8S ribosomal RNA [K01986]
125773912: 5.8S ribosomal RNA [K01986]
125773913: 5.8S ribosomal RNA [K01986]
125773914: 5.8S ribosomal RNA [K01986]
125773915: 5.8S ribosomal RNA [K01986]
125773921: 5.8S ribosomal RNA [K01986]
125773923: 5.8S ribosomal RNA [K01986]
125773924: 5.8S ribosomal RNA [K01986]
125773925: 5.8S ribosomal RNA [K01986]
125773926: 5.8S ribosomal RNA [K01986]
125773927: 5.8S ribosomal RNA [K01986]
125773930: 5.8S ribosomal RNA [K01986]
125773935: 5.8S ribosomal RNA [K01986]
125773936: 5.8S ribosomal RNA [K01986]
125773937: 5.8S ribosomal RNA [K01986]
125773938: 5.8S ribosomal RNA [K01986]
125773943: 5.8S ribosomal RNA [K01986]
125773945: 5.8S ribosomal RNA [K01986]
125773946: 5.8S ribosomal RNA [K01986]
125773947: 5.8S ribosomal RNA [K01986]
125773948: 5.8S ribosomal RNA [K01986]
125773953: 5.8S ribosomal RNA [K01986]
125773955: 5.8S ribosomal RNA [K01986]
125773956: 5.8S ribosomal RNA [K01986]
125773957: 5.8S ribosomal RNA [K01986]
125773958: 5.8S ribosomal RNA [K01986]
125773965: 5.8S ribosomal RNA [K01986]
125773966: 5.8S ribosomal RNA [K01986]
125773967: 5.8S ribosomal RNA [K01986]
125773968: 5.8S ribosomal RNA [K01986]
125773970: 5.8S ribosomal RNA [K01986]
125773975: 5.8S ribosomal RNA [K01986]
125773976: 5.8S ribosomal RNA [K01986]
125773977: 5.8S ribosomal RNA [K01986]
125773978: 5.8S ribosomal RNA [K01986]
125773980: 5.8S ribosomal RNA [K01986]
125773986: 5.8S ribosomal RNA [K01986]
125773987: 5.8S ribosomal RNA [K01986]
125773988: 5.8S ribosomal RNA [K01986]
125773992: 5.8S ribosomal RNA [K01986]
125773998: 5.8S ribosomal RNA [K01986]
125774000: 5.8S ribosomal RNA [K01986]
125774001: 5.8S ribosomal RNA [K01986]
125774002: 5.8S ribosomal RNA [K01986]
125774003: 5.8S ribosomal RNA [K01986]
125774008: 5.8S ribosomal RNA [K01986]
125774010: 5.8S ribosomal RNA [K01986]
125774011: 5.8S ribosomal RNA [K01986]
125774012: 5.8S ribosomal RNA [K01986]
125774014: 5.8S ribosomal RNA [K01986]
125774020: 5.8S ribosomal RNA [K01986]
125774021: 5.8S ribosomal RNA [K01986]
125774022: 5.8S ribosomal RNA [K01986]
125774024: 5.8S ribosomal RNA [K01986]
125774028: 5.8S ribosomal RNA [K01986]
125774033: 5.8S ribosomal RNA [K01986]
125774034: 5.8S ribosomal RNA [K01986]
125774035: 5.8S ribosomal RNA [K01986]
125774040: 5.8S ribosomal RNA [K01986]
125774041: 5.8S ribosomal RNA [K01986]
125774042: 5.8S ribosomal RNA [K01986]
125774043: 5.8S ribosomal RNA [K01986]
125774049: 5.8S ribosomal RNA [K01986]
125774050: 5.8S ribosomal RNA [K01986]
125774051: 5.8S ribosomal RNA [K01986]
125774052: 5.8S ribosomal RNA [K01986]
125774058: 5.8S ribosomal RNA [K01986]
125774059: 5.8S ribosomal RNA [K01986]
125774060: 5.8S ribosomal RNA [K01986]
125774061: 5.8S ribosomal RNA [K01986]
125774062: 5.8S ribosomal RNA [K01986]
125774066: 5.8S ribosomal RNA [K01986]
125774067: 5.8S ribosomal RNA [K01986]
125774068: 5.8S ribosomal RNA [K01986]
125774070: 5.8S ribosomal RNA [K01986]
125774075: 5.8S ribosomal RNA [K01986]
125774076: 5.8S ribosomal RNA [K01986]
125774077: 5.8S ribosomal RNA [K01986]
125774078: 5.8S ribosomal RNA [K01986]
125774085: 5.8S ribosomal RNA [K01986]
125774086: 5.8S ribosomal RNA [K01986]
125774087: 5.8S ribosomal RNA [K01986]
125774088: 5.8S ribosomal RNA [K01986]
125774100: 5.8S ribosomal RNA [K01986]
125774105: 5.8S ribosomal RNA [K01986]
125774106: 5.8S ribosomal RNA [K01986]
125774108: 5.8S ribosomal RNA [K01986]
125774114: 5.8S ribosomal RNA [K01986]
125774115: 5.8S ribosomal RNA [K01986]
125774116: 5.8S ribosomal RNA [K01986]
125774118: 5.8S ribosomal RNA [K01986]
125774123: 5.8S ribosomal RNA [K01986]
125774124: 5.8S ribosomal RNA [K01986]
125774126: 5.8S ribosomal RNA [K01986]
125774127: 5.8S ribosomal RNA [K01986]
125774132: 5.8S ribosomal RNA [K01986]
125774133: 5.8S ribosomal RNA [K01986]
125774134: 5.8S ribosomal RNA [K01986]
125774136: 5.8S ribosomal RNA [K01986]
125774141: 5.8S ribosomal RNA [K01986]
125774142: 5.8S ribosomal RNA [K01986]
125774144: 5.8S ribosomal RNA [K01986]
125774150: 5.8S ribosomal RNA [K01986]
125774151: 5.8S ribosomal RNA [K01986]
125774152: 5.8S ribosomal RNA [K01986]
125774154: 5.8S ribosomal RNA [K01986]
125774159: 5.8S ribosomal RNA [K01986]
125774160: 5.8S ribosomal RNA [K01986]
125774161: 5.8S ribosomal RNA [K01986]
125774162: 5.8S ribosomal RNA [K01986]
125774168: 5.8S ribosomal RNA [K01986]
125774170: 5.8S ribosomal RNA [K01986]
125774171: 5.8S ribosomal RNA [K01986]
125774174: 5.8S ribosomal RNA [K01986]
125774176: 5.8S ribosomal RNA [K01986]
125774180: 5.8S ribosomal RNA [K01986]
125774184: 5.8S ribosomal RNA [K01986]
125774185: 5.8S ribosomal RNA [K01986]
125774190: 5.8S ribosomal RNA [K01986]
125774195: 5.8S ribosomal RNA [K01986]
125774196: 5.8S ribosomal RNA [K01986]
125774197: 5.8S ribosomal RNA [K01986]
125774199: 5.8S ribosomal RNA [K01986]
125774203: 5.8S ribosomal RNA [K01986]
125774204: 5.8S ribosomal RNA [K01986]
125774205: 5.8S ribosomal RNA [K01986]
125774210: 5.8S ribosomal RNA [K01986]
125774211: 5.8S ribosomal RNA [K01986]
125774212: 5.8S ribosomal RNA [K01986]
125774216: 5.8S ribosomal RNA [K01986]
125774217: 5.8S ribosomal RNA [K01986]
125774219: 5.8S ribosomal RNA [K01986]
125774223: 5.8S ribosomal RNA [K01986]
125774224: 5.8S ribosomal RNA [K01986]
125774226: 5.8S ribosomal RNA [K01986]
125774230: 5.8S ribosomal RNA [K01986]
125774231: 5.8S ribosomal RNA [K01986]
125774232: 5.8S ribosomal RNA [K01986]
125774236: 5.8S ribosomal RNA [K01986]
125774237: 5.8S ribosomal RNA [K01986]
125774239: 5.8S ribosomal RNA [K01986]
125774244: 5.8S ribosomal RNA [K01986]
125774245: 5.8S ribosomal RNA [K01986]
125774246: 5.8S ribosomal RNA [K01986]
125774250: 5.8S ribosomal RNA [K01986]
125774251: 5.8S ribosomal RNA [K01986]
125774252: 5.8S ribosomal RNA [K01986]
125774256: 5.8S ribosomal RNA [K01986]
125774257: 5.8S ribosomal RNA [K01986]
125774283: 5.8S ribosomal RNA [K01986]
NMC46_mgr01 (76054187): 12S ribosomal RNA [K26191]
NMC46_mgr02 (76054185): 16S ribosomal RNA [K26192]
sta (125767991): 40S ribosomal protein SA [K02998]
RpS2 (125762732): 40S ribosomal protein S2 [K02981]
RpS3 (125760927): 40S ribosomal protein S3 [K02985]
RpS3A (125762770): 40S ribosomal protein S3a [K02984]
RpS4 (125768904): 40S ribosomal protein S4 [K02987]
125763268: 40S ribosomal protein S5 [K02989]
RpS6 (125764334): 40S ribosomal protein S6 [K02991]
RpS7 (125767243): 40S ribosomal protein S7 [K02993]
RpS8 (125765154): 40S ribosomal protein S8 [K02995]
RpS9 (125768921): 40S ribosomal protein S9 [K02997]
125767429: 40S ribosomal protein S10b-like [K02947]
125769909: 40S ribosomal protein S10-like [K02947]
RpS11 (125775145): 40S ribosomal protein S11 [K02949]
RpS12 (125767370): 40S ribosomal protein S12 [K02951]
RpS13 (125769312): 40S ribosomal protein S13 [K02953]
125765349: 40S ribosomal protein S14a [K02955]
125771254: 40S ribosomal protein S14a [K02955]
RpS15 (125762038): 40S ribosomal protein S15 [K02958]
125766617: 40S ribosomal protein S15Aa [K02957]
125771871: 40S ribosomal protein S15Aa-like [K02957]
RpS16 (125767509): 40S ribosomal protein S16 [K02960]
RpS17 (125770523): 40S ribosomal protein S17 [K02962]
RpS18 (125768316): 40S ribosomal protein S18 [K02964]
RpS19a (125771241): 40S ribosomal protein S19a [K02966]
RpS20 (125767249): 40S ribosomal protein S20 [K02969]
RpS21 (125763617): 40S ribosomal protein S21 isoform X1 [K02971]
RpS23 (125765182): 40S ribosomal protein S23 [K02973]
RpS24 (125768942): 40S ribosomal protein S24 [K02974]
RpS25 (125763219): 40S ribosomal protein S25 [K02975]
RpS26 (125770924): 40S ribosomal protein S26 [K02976]
RpS27 (125770744): 40S ribosomal protein S27 [K02978]
RpS27A (125766280): ubiquitin-40S ribosomal protein S27a [K02977]
RpS28b (125775112): 40S ribosomal protein S28 [K02979]
RpS29 (125774890): 40S ribosomal protein S29 [K02980]
125765185: FAU ubiquitin-like and ribosomal protein S30 [K02983]
125771261: FAU ubiquitin-like and ribosomal protein S30 [K02983]
Rack1 (125766656): guanine nucleotide-binding protein subunit beta-like protein [K14753]
mRpS2 (125770265): 28S ribosomal protein S2, mitochondrial [K02967]
mRpS5 (125760563): 28S ribosomal protein S5, mitochondrial [K02988]
mRpS6 (125766034): probable 28S ribosomal protein S6, mitochondrial [K02990]
mRpS7 (125762461): 28S ribosomal protein S7, mitochondrial [K02992]
mRpS9 (125761877): 28S ribosomal protein S9, mitochondrial [K02996]
mRpS10 (125766449): 28S ribosomal protein S10, mitochondrial [K02946]
mRpS11 (125765160): 28S ribosomal protein S11, mitochondrial [K02948]
125760931: 40S ribosomal protein S12, mitochondrial isoform X1 [K02950]
mRpS14 (125762676): 28S ribosomal protein S14, mitochondrial [K02954]
bonsai (125769952): 28S ribosomal protein S15, mitochondrial [K02956]
mRpS16 (125770532): probable 28S ribosomal protein S16, mitochondrial [K02959]
mRpS17 (125768934): 28S ribosomal protein S17, mitochondrial [K02961]
mRpS18A (125765134): 28S ribosomal protein S18a, mitochondrial [K02963]
mRpS18C (125768448): 28S ribosomal protein S18c, mitochondrial [K02963]
mRpS21 (125764010): 28S ribosomal protein S21, mitochondrial isoform X1 [K02970]
mRpS18B (125765723): 28S ribosomal protein S18b, mitochondrial [K16174]
mRpS22 (125771478): 28S ribosomal protein S22, mitochondrial isoform X1 [K17401]
mRpS23 (125764761): probable 28S ribosomal protein S23, mitochondrial [K17402]
mRpS24 (125763025): 28S ribosomal protein S24, mitochondrial [K17403]
mRpS25 (125767095): probable 28S ribosomal protein S25, mitochondrial [K17404]
mRpS26 (125763708): probable 28S ribosomal protein S26, mitochondrial [K17405]
125767972: uncharacterized protein LOC125767972 [K17406]
mRpS28 (125767698): 28S ribosomal protein S28, mitochondrial [K17407]
mRpS29 (125773070): 28S ribosomal protein S29, mitochondrial [K17408]
mRpS30 (125765929): 39S ribosomal protein S30, mitochondrial [K17409]
mRpS31 (125770214): 28S ribosomal protein S31, mitochondrial [K17410]
mRpS33 (125764376): 28S ribosomal protein S33, mitochondrial [K17411]
mRpS34 (125767699): uncharacterized protein LOC125767699 [K17412]
mRpS35 (125771173): 28S ribosomal protein S35, mitochondrial [K17413]
125770293: alpha-ketoglutarate dehydrogenase component 4 [K17414]
125765681: uncharacterized protein LOC125765681 [K27290]
125769341: uncharacterized protein LOC125769341 [K16830]
125761354: protein PTCD3 homolog, mitochondrial [K17659]
RpL3 (125761718): 60S ribosomal protein L3 [K02925]
RpL4 (125765804): 60S ribosomal protein L4 [K02930]
RpL5 (125765598): 60S ribosomal protein L5 [K02932]
RpL6 (125760926): 60S ribosomal protein L6 [K02934]
RpL7 (125761766): 60S ribosomal protein L7 [K02937]
RpL7-like (125769938): 60S ribosomal protein L7-like 1 [K02937]
RpL7A (125769306): 60S ribosomal protein L7a [K02936]
RpL8 (125768021): 60S ribosomal protein L8 [K02938]
RpL9 (125763596): 60S ribosomal protein L9 [K02940]
125763036: 60S ribosomal protein L10 isoform X1 [K02866]
125765151: 60S ribosomal protein L10-like [K02866]
RpL10Ab (125767239): 60S ribosomal protein L10a [K02865]
RpL11 (125769127): 60S ribosomal protein L11 [K02868]
RpL12 (125761651): 60S ribosomal protein L12 [K02870]
RpL13 (125765473): 60S ribosomal protein L13 [K02873]
RpL13A (125761883): 60S ribosomal protein L13a [K02872]
RpL14 (125767157): 60S ribosomal protein L14 [K02875]
RpL15 (125771019): 60S ribosomal protein L15 [K02877]
RpL17 (125761243): 60S ribosomal protein L17 [K02880]
125766088: 60S ribosomal protein L18 [K02883]
125768217: 60S ribosomal protein L18-like [K02883]
RpL18A (125769823): 60S ribosomal protein L18a [K02882]
RpL19 (125763187): 60S ribosomal protein L19 [K02885]
RpL21 (125767096): 60S ribosomal protein L21 [K02889]
125770574: 60S ribosomal protein L22-like [K02891]
RpL23 (125761890): 60S ribosomal protein L23 [K02894]
RpL23A (125771481): 60S ribosomal protein L22 [K02893]
RpL24 (125764199): 60S ribosomal protein L24 [K02896]
RpL24-like (125765163): probable ribosome biogenesis protein RLP24 [K02896]
125762259: 60S ribosomal protein L26 isoform X1 [K02898]
RpL27 (125771408): 60S ribosomal protein L27 [K02901]
RpL27A (125768188): 60S ribosomal protein L27a [K02900]
RpL28 (125771028): 60S ribosomal protein L28 [K02903]
RpL29 (125767712): 60S ribosomal protein L29 [K02905]
RpL30 (125762754): 60S ribosomal protein L30 [K02908]
RpL31 (125770286): 60S ribosomal protein L31 [K02910]
RpL32 (125765485): 60S ribosomal protein L32 [K02912]
125763608: 60S ribosomal protein L34-like [K02915]
RpL35 (125763139): 60S ribosomal protein L35 [K02918]
RpL35A (125774731): 60S ribosomal protein L35a [K02917]
RpL36 (125764367): 60S ribosomal protein L36 [K02920]
RpL37a (125763189): probable 60S ribosomal protein L37-A [K02922]
RpL37A (125763681): 60S ribosomal protein L37a [K02921]
RpL38 (125762657): 60S ribosomal protein L38 [K02923]
RpL39 (125767996): 60S ribosomal protein L39 [K02924]
RpL40 (125762839): ubiquitin-60S ribosomal protein L40 isoform X1 [K02927]
RpL36A (125762777): 60S ribosomal protein L44 [K02929]
RpLP0 (125761731): 60S acidic ribosomal protein P0 [K02941]
RpLP1 (125761574): 60S acidic ribosomal protein P1 [K02942]
RpLP2 (125762399): 60S acidic ribosomal protein P2 isoform X1 [K02943]
mRpL1 (125774714): 39S ribosomal protein L1, mitochondrial [K02863]
mRpL2 (125769974): 39S ribosomal protein L2, mitochondrial [K02886]
mRpL3 (125761351): 50S ribosomal protein L3 [K02906]
mRpL4 (125762801): 39S ribosomal protein L4, mitochondrial [K02926]
mRpL9 (125769594): 39S ribosomal protein L9, mitochondrial [K02939]
mRpL10 (125775140): 39S ribosomal protein L10, mitochondrial [K02864]
mRpL11 (125762087): 39S ribosomal protein L11, mitochondrial [K02867]
mRpL12 (125769767): uncharacterized protein LOC125769767 [K02935]
mRpL13 (125763839): 39S ribosomal protein L13, mitochondrial [K02871]
mRpL14 (125768519): 39S ribosomal protein L14, mitochondrial [K02874]
mRpL15 (125770253): 39S ribosomal protein L15, mitochondrial [K02876]
125771014: 39S ribosomal protein L16, mitochondrial-like isoform X1 [K02878]
mRpL17 (125774769): 39S ribosomal protein L17, mitochondrial [K02879]
mRpL18 (125769896): 39S ribosomal protein L18, mitochondrial [K02881]
mRpL19 (125765974): 39S ribosomal protein L19, mitochondrial [K02884]
mRpL20 (125760451): 39S ribosomal protein L20, mitochondrial [K02887]
mRpL21 (125768421): 39S ribosomal protein L21, mitochondrial [K02888]
mRpL22 (125761004): 39S ribosomal protein L22, mitochondrial [K02890]
mRpL23 (125769154): probable 39S ribosomal protein L23, mitochondrial [K02892]
mRpL24 (125764539): probable 39S ribosomal protein L24, mitochondrial [K02895]
mRpL27 (125762261): 39S ribosomal protein L27, mitochondrial [K02899]
mRpL28 (125763334): 39S ribosomal protein L28, mitochondrial [K02902]
mRpL30 (125767244): 39S ribosomal protein L30, mitochondrial [K02907]
mRpL32 (125761011): 39S ribosomal protein L32, mitochondrial [K02911]
mRpL33 (125760933): 39S ribosomal protein L33, mitochondrial [K02913]
mRpL34 (125764379): 39S ribosomal protein L34, mitochondrial [K02914]
mRpL35 (125767417): 39S ribosomal protein L35, mitochondrial [K02916]
mRpL36 (125770733): 39S ribosomal protein L36, mitochondrial [K02919]
mRpL37 (125765082): 39S ribosomal protein L37, mitochondrial [K17418]
mRpL38 (125771244): 39S ribosomal protein L38, mitochondrial [K17419]
mRpL39 (125770776): 39S ribosomal protein L39, mitochondrial [K17420]
mRpL40 (125763897): 39S ribosomal protein L40, mitochondrial [K17421]
mRpL41 (125765993): 39S ribosomal protein L41, mitochondrial [K17422]
mRpL42 (125769347): 39S ribosomal protein L42, mitochondrial [K17423]
mRpL43 (125760580): 39S ribosomal protein L43, mitochondrial [K17424]
mRpL44 (125760917): 39S ribosomal protein L44, mitochondrial [K17425; EC 3.1.26.-]
mRpL45 (125765104): probable 39S ribosomal protein L45, mitochondrial [K17426]
mRpL46 (125772173): 39S ribosomal protein L46, mitochondrial [K17427]
mRpL47 (125764347): 39S ribosomal protein L47, mitochondrial [K17428]
mRpL48 (125770804): uncharacterized protein LOC125770804 [K17429]
mRpL49 (125760531): probable 39S ribosomal protein L49, mitochondrial [K17430]
mRpL50 (125771102): 39S ribosomal protein L50, mitochondrial [K17431]
mRpL51 (125762750): 39S ribosomal protein L51, mitochondrial [K17432]
mRpL52 (125768755): 39S ribosomal protein L52, mitochondrial [K17433]
mRpL53 (125768189): uncharacterized protein LOC125768189 [K17434]
mRpL54 (125770125): 39S ribosomal protein L54, mitochondrial [K17435]
mRpL55 (125760584): 39S ribosomal protein L55, mitochondrial [K17436]
125760957: ribosomal protein 63, mitochondrial [K29076]
125763990: peptidyl-tRNA hydrolase ICT1, mitochondrial [K15033; EC 3.1.1.29]
CRIF (125768783): growth arrest and DNA damage-inducible proteins-interacting protein 1 [K29077]
